Base excision repair - Bos taurus (cow)
KEGG pathway bta03410
Organism: Bos taurus (cow) (Eukaryotes > Animals > Mammals > Artiodactyla)
Projected from a reference pathway through KEGG orthologs, so not all of it need apply to this organism.
Class: Genetic Information Processing > Replication and repair

Base excision repair (BER) is the predominant DNA damage repair pathway for the processing of small base lesions, derived from oxidation and alkylation damages. BER is normally defined as DNA repair initiated by lesion-specific DNA glycosylases and completed by either of the two sub-pathways: short-patch BER where only one nucleotide is replaced and long-patch BER where 2-13 nucleotides are replaced. Each sub-pathway of BER relies on the formation of protein complexes that assemble at the site of the DNA lesion and facilitate repair in a coordinated fashion. This process of complex formation appears to provide an increase in specificity and efficiency to the BER pathway, thereby facilitating the maintenance of genome integrity by preventing the accumulation of highly toxic repair intermediates.

[Genes]
- POLE (785457): DNA polymerase epsilon catalytic subunit A [K02324; EC 2.7.7.7]
- POLE2 (518653): DNA polymerase epsilon subunit 2 [K02325; EC 2.7.7.7]
- POLE3 (510678): DNA polymerase epsilon subunit 3 [K02326; EC 2.7.7.7]
- POLD1 (281990): DNA polymerase delta catalytic subunit [K02327; EC 2.7.7.7]
- POLD2 (281991): DNA polymerase delta subunit 2 [K02328]
- POLB (614688): DNA polymerase beta [K02330; EC 2.7.7.7, 4.2.99.-]
- POLG (533090): DNA polymerase subunit gamma-1 isoform X1 [K02332; EC 2.7.7.7]
- POLG2 (505152): DNA polymerase gamma 2 [K02333]
- POLD3 (537616): DNA polymerase delta subunit 3 [K03504]
- POLD4 (617899): DNA polymerase delta subunit 4 [K03505]
- POLE4 (613730): DNA polymerase epsilon subunit 4 [K03506; EC 2.7.7.7]
- POLL (522307): DNA polymerase lambda [K03512; EC 2.7.7.7, 4.2.99.-]
- MUTYH (513051): adenine DNA glycosylase [K03575; EC 3.2.2.31]
- UNG (511381): uracil-DNA glycosylase [K03648; EC 3.2.2.27]
- MPG (618306): DNA-3-methyladenine glycosylase [K03652; EC 3.2.2.21]
- OGG1 (520497): N-glycosylase/DNA lyase [K03660; EC 3.2.2.-, 4.2.99.18]
- FEN1 (616242): flap endonuclease 1 [K04799; EC 3.1.-.-]
- PCNA (515499): proliferating cell nuclear antigen [K04802]
- PARG (281377): poly(ADP-ribose) glycohydrolase [K07759; EC 3.2.1.143]
- PNKP (616621): bifunctional polynucleotide phosphatase/kinase [K08073; EC 3.1.3.32, 2.7.1.78]
- NEIL1 (513458): endonuclease 8-like 1 [K10567; EC 3.2.2.-, 4.2.99.18]
- NEIL2 (444987): endonuclease 8-like 2 [K10568; EC 3.2.2.-, 4.2.99.18]
- NEIL3 (515343): endonuclease 8-like 3 [K10569; EC 3.2.2.-, 4.2.99.18]
- LIG1 (100124507): DNA ligase 1 [K10747; EC 6.5.1.1, 6.5.1.6, 6.5.1.7]
- RFC1 (514842): replication factor C subunit 1 isoform X1 [K10754]
- RFC4 (504637): replication factor C subunit 4 [K10755]
- RFC2 (508652): replication factor C subunit 2 [K10755]
- RFC5 (508389): replication factor C subunit 5 [K10756]
- RFC3 (515602): replication factor C subunit 3 [K10756]
- APEX1 (281630): DNA-(apurinic or apyrimidinic site) endonuclease [K10771; EC 3.1.11.2]
- NTHL1 (535203): endonuclease III-like protein 1 [K10773; EC 3.2.2.-, 4.2.99.18]
- LIG3 (514719): DNA ligase 3 [K10776; EC 6.5.1.1]
- PARP2 (505828): poly [ADP-ribose] polymerase 2 [K10798, K28005; EC 2.4.2.-, 2.4.2.30]
- PARP3 (507426): LOW QUALITY PROTEIN: poly [ADP-ribose] polymerase 3 [K10798; EC 2.4.2.-]
- PARP4 (615359): poly [ADP-ribose] polymerase 4 [K10798; EC 2.4.2.-]
- SMUG1 (539771): single-strand selective monofunctional uracil DNA glycosylase [K10800; EC 3.2.2.-]
- MBD4 (511463): methyl-CpG-binding domain protein 4 [K10801; EC 3.2.2.-]
- HMGB1 (282691): high mobility group protein B1 [K10802]
- XRCC1 (616905): DNA repair protein XRCC1 isoform X3 [K10803]
- TDP1 (517053): tyrosyl-DNA phosphodiesterase 1 [K10862; EC 3.1.4.-]
- APTX (359714): aprataxin [K10863; EC 3.6.1.70, 3.6.1.71, 3.6.1.72]
- ADPRS (521650): ADP-ribosylhydrolase ARH3 [K11687; EC 3.2.1.143]
- TDG (517825): G/T mismatch-specific thymine DNA glycosylase [K20813; EC 3.2.2.29]
- PARP1 (286764): poly [ADP-ribose] polymerase 1 [K24070; EC 2.4.2.30]
